Organism: Onchocerca volvulus. Proteins placed by automatic annotation (unreviewed entries).

Member: dolichyl-phosphate beta-D-mannosyltransferase (EC 2.4.1.83). Genes: WBGene00237749 (A0A2K6WMB6)
  a di-trans,poly-cis-dolichyl phosphate + GDP-alpha-D-mannose = a di-trans,poly-cis-dolichyl beta-D-mannosyl phosphate + GDP [RHEA:21184]
Member: GDP-Man:Man1GlcNAc2-PP-dolichol alpha-1,3-mannosyltransferase (EC 2.4.1.132); GDP-Man:Man2GlcNAc2-PP-dolichol alpha-1,6-mannosyltransferase (EC 2.4.1.257). Genes: WBGene00246562 (A0A2K6WNG9)
  a beta-D-Man-(1->4)-beta-D-GlcNAc-(1->4)-alpha-D-GlcNAc-diphospho-di-trans,poly-cis-dolichol + GDP-alpha-D-mannose = an alpha-D-Man-(1->3)-beta-D-Man-(1->4)-beta-D-GlcNAc-(1->4)-alpha-D-GlcNAc-diphospho-di-trans,poly-cis-dolichol + GDP + H(+) [RHEA:29515]
  an alpha-D-Man-(1->3)-beta-D-Man-(1->4)-beta-D-GlcNAc-(1->4)-alpha-D-GlcNAc-diphospho-di-trans,poly-cis-dolichol + GDP-alpha-D-mannose = an alpha-D-Man-(1->3)-[alpha-D-Man-(1->6)]-beta-D-Man-(1->4)-beta-D-GlcNAc-(1->4)-alpha-D-GlcNAc-diphospho-di-trans,poly-cis-dolichol + GDP + H(+) [RHEA:29519]
Member: polypeptide N-acetylgalactosaminyltransferase (EC 2.4.1.41). Genes: WBGene00241770 (A0A2K6W3R9)
  L-threonyl-[protein] + UDP-N-acetyl-alpha-D-galactosamine = a 3-O-[N-acetyl-alpha-D-galactosaminyl]-L-threonyl-[protein] + UDP + H(+) [RHEA:52424]
  L-seryl-[protein] + UDP-N-acetyl-alpha-D-galactosamine = a 3-O-[N-acetyl-alpha-D-galactosaminyl]-L-seryl-[protein] + UDP + H(+) [RHEA:23956]
Member: peptide-O-fucosyltransferase (EC 2.4.1.221). Genes: fut12 (Q659R9)
  L-seryl-[protein] + GDP-beta-L-fucose = 3-O-(alpha-L-fucosyl)-L-seryl-[protein] + GDP + H(+) [RHEA:63644]
  L-threonyl-[protein] + GDP-beta-L-fucose = 3-O-(alpha-L-fucosyl)-L-threonyl-[protein] + GDP + H(+) [RHEA:70491]
Other members. Genes: WBGene00247486 (A0A2K6VFN5), WBGene00243756 (A0A2K6WBA1), WBGene00245419 (A0A2K6WHV0)

Pathway: protein glycosylation (protein modification) in Onchocerca volvulus.
